Organism: Aspergillus flavus NRRL3357. Proteins placed by automatic annotation (unreviewed entries).

Sub-pathway: allantoate from (S)-allantoin
Step 1 of 1: allantoinase (EC 3.5.2.5). Genes: F9C07_5657 (B8NAV5)
  (S)-allantoin + H2O = allantoate + H(+) [RHEA:17029]

Pathway: (S)-allantoin degradation (nitrogen metabolism) in Aspergillus flavus NRRL3357.
